L-histidine biosynthesis in Castellaniella defragrans 65Phen

Class: Amino-acid biosynthesis. Proteins placed by automatic annotation (unreviewed entries).

Sub-pathway: L-histidine from 5-phospho-alpha-D-ribose 1-diphosphate
Step 1 of 9: ATP phosphoribosyltransferase (EC 2.4.2.17). Genes: hisG (BN940_00366, W8WSQ7)
  1-(5-phospho-beta-D-ribosyl)-ATP + diphosphate = 5-phospho-alpha-D-ribose 1-diphosphate + ATP [RHEA:18473]
Step 2 of 9: phosphoribosyl-ATP diphosphatase (EC 3.6.1.31). Genes: hisE (BN940_00401, W8X0X1)
  1-(5-phospho-beta-D-ribosyl)-ATP + H2O = 1-(5-phospho-beta-D-ribosyl)-5'-AMP + diphosphate + H(+) [RHEA:22828]
Step 3 of 9: phosphoribosyl-AMP cyclohydrolase (EC 3.5.4.19); phosphoribosyl-ATP diphosphatase (EC 3.6.1.31). Genes: hisI (BN940_00396, W8X870)
  1-(5-phospho-beta-D-ribosyl)-5'-AMP + H2O = 1-(5-phospho-beta-D-ribosyl)-5-[(5-phospho-beta-D-ribosylamino)methylideneamino]imidazole-4-carboxamide [RHEA:20049]
  1-(5-phospho-beta-D-ribosyl)-ATP + H2O = 1-(5-phospho-beta-D-ribosyl)-5'-AMP + diphosphate + H(+) [RHEA:22828]
Step 4 of 9: 1-(5-phosphoribosyl)-5-[(5-phosphoribosylamino)methylideneamino]imidazole-4-carboxamide isomerase (EC 5.3.1.16). Genes: hisA (BN940_00386, W8WSA0)
  1-(5-phospho-beta-D-ribosyl)-5-[(5-phospho-beta-D-ribosylamino)methylideneamino]imidazole-4-carboxamide = 5-[(5-phospho-1-deoxy-D-ribulos-1-ylimino)methylamino]-1-(5-phospho-beta-D-ribosyl)imidazole-4-carboxamide [RHEA:15469]
Step 5 of 9: imidazole glycerol-phosphate synthase (EC 4.3.2.10). Genes: hisF (BN940_00391, W8WSR1)
  5-[(5-phospho-1-deoxy-D-ribulos-1-ylimino)methylamino]-1-(5-phospho-beta-D-ribosyl)imidazole-4-carboxamide + L-glutamine = D-erythro-1-(imidazol-4-yl)glycerol 3-phosphate + 5-amino-1-(5-phospho-beta-D-ribosyl)imidazole-4-carboxamide + L-glutamate + H(+) [RHEA:24793]
Step 5 of 9: imidazole glycerol-phosphate synthase (EC 4.3.2.10); glutaminase (EC 3.5.1.2). Genes: hisH (BN940_00381, W8WZV4)
  5-[(5-phospho-1-deoxy-D-ribulos-1-ylimino)methylamino]-1-(5-phospho-beta-D-ribosyl)imidazole-4-carboxamide + L-glutamine = D-erythro-1-(imidazol-4-yl)glycerol 3-phosphate + 5-amino-1-(5-phospho-beta-D-ribosyl)imidazole-4-carboxamide + L-glutamate + H(+) [RHEA:24793]
  L-glutamine + H2O = L-glutamate + NH4(+) [RHEA:15889]
Step 6 of 9: imidazoleglycerol-phosphate dehydratase (EC 4.2.1.19). Genes: hisB (BN940_00376, W8X0W5)
  D-erythro-1-(imidazol-4-yl)glycerol 3-phosphate = 3-(imidazol-4-yl)-2-oxopropyl phosphate + H2O [RHEA:11040]
Step 7 of 9: histidinol-phosphate transaminase (EC 2.6.1.9). Genes: hisC (BN940_08381, W8WX52), hisC (BN940_07166, W8X8Y8)
  L-histidinol phosphate + 2-oxoglutarate = 3-(imidazol-4-yl)-2-oxopropyl phosphate + L-glutamate [RHEA:23744]
Step 9 of 9: histidinol dehydrogenase (EC 1.1.1.23). Genes: hisD (BN940_00371, W8X869)
  L-histidinol + 2 NAD(+) + H2O = L-histidine + 2 NADH + 3 H(+) [RHEA:20641]

Not placed at a step:
Other members. Genes: hisZ (BN940_08406, W8WX69)
